Regulon: Gorai.004G164700 targets
Species: Gossypium raimondii
Database: PlantRegMap
Method: promoter scan with the factor's binding motif, no further support

Genes with the motif in their promoter (615):
Gorai.001G004100, Gorai.001G016900, Gorai.001G019600, Gorai.001G035700, Gorai.001G035800, Gorai.001G040200, Gorai.001G040400, Gorai.001G049800, Gorai.001G059900, Gorai.001G069900, Gorai.001G079100, Gorai.001G087500, Gorai.001G092900, Gorai.001G100100, Gorai.001G101000, Gorai.001G101900, Gorai.001G107600, Gorai.001G115500, Gorai.001G129900, Gorai.001G133400, Gorai.001G134200, Gorai.001G140400, Gorai.001G149000, Gorai.001G149100, Gorai.001G151000,
Gorai.001G154200, Gorai.001G163500, Gorai.001G163900, Gorai.001G165300, Gorai.001G167700, Gorai.001G173600, Gorai.001G189600, Gorai.001G196700, Gorai.001G219100, Gorai.001G235700, Gorai.001G244400, Gorai.001G248700, Gorai.001G252600, Gorai.001G270700, Gorai.001G271200, Gorai.001G271300, Gorai.001G275300, Gorai.002G002300, Gorai.002G003300, Gorai.002G004900, Gorai.002G006500, Gorai.002G011800, Gorai.002G011900, Gorai.002G013900, Gorai.002G022100,
Gorai.002G047400, Gorai.002G076300, Gorai.002G091100, Gorai.002G095300, Gorai.002G103300, Gorai.002G108000, Gorai.002G108400, Gorai.002G110400, Gorai.002G116700, Gorai.002G118700, Gorai.002G130200, Gorai.002G131200, Gorai.002G144200, Gorai.002G149600, Gorai.002G150300, Gorai.002G151400, Gorai.002G152500, Gorai.002G162500, Gorai.002G166000, Gorai.002G185800, Gorai.002G193400, Gorai.002G193900, Gorai.002G196000, Gorai.002G199300, Gorai.002G199400,
Gorai.002G199600, Gorai.002G203800, Gorai.002G204100, Gorai.002G204400, Gorai.002G204700, Gorai.002G204800, Gorai.002G205000, Gorai.002G217000, Gorai.002G221100, Gorai.002G226000, Gorai.002G229000, Gorai.002G232800, Gorai.002G239900, Gorai.002G241900, Gorai.002G242100, Gorai.002G242900, Gorai.002G243700, Gorai.002G244600, Gorai.002G248500, Gorai.002G249400, Gorai.002G252400, Gorai.002G255900, Gorai.002G262100, Gorai.002G262700, Gorai.002G263200,
Gorai.002G267900, Gorai.003G001700, Gorai.003G002600, Gorai.003G004200, Gorai.003G009100, Gorai.003G016400, Gorai.003G019000, Gorai.003G030200, Gorai.003G033500, Gorai.003G038600, Gorai.003G047200, Gorai.003G055400, Gorai.003G099300, Gorai.003G100700, Gorai.003G102000, Gorai.003G109400, Gorai.003G133100, Gorai.003G140800, Gorai.003G140900, Gorai.003G146900, Gorai.003G158300, Gorai.003G161300, Gorai.003G170100, Gorai.003G175300, Gorai.003G175600,
Gorai.003G176600, Gorai.003G179000, Gorai.003G185800, Gorai.004G002800, Gorai.004G005800, Gorai.004G006100, Gorai.004G015300, Gorai.004G021700, Gorai.004G034700, Gorai.004G037900, Gorai.004G043900, Gorai.004G050000, Gorai.004G053900, Gorai.004G057700, Gorai.004G070000, Gorai.004G070900, Gorai.004G079900, Gorai.004G083900, Gorai.004G109700, Gorai.004G113800, Gorai.004G122400, Gorai.004G130800, Gorai.004G148400, Gorai.004G150900, Gorai.004G154200,
Gorai.004G154700, Gorai.004G155100, Gorai.004G158700, Gorai.004G163300, Gorai.004G163400, Gorai.004G169600, Gorai.004G181700, Gorai.004G186300, Gorai.004G186800, Gorai.004G187900, Gorai.004G189200, Gorai.004G197900, Gorai.004G209800, Gorai.004G211000, Gorai.004G217500, Gorai.004G237600, Gorai.004G240300, Gorai.004G249300, Gorai.004G251500, Gorai.004G253100, Gorai.004G254900, Gorai.004G258300, Gorai.004G260800, Gorai.004G262000, Gorai.004G262500,
Gorai.004G264200, Gorai.004G264700, Gorai.004G268900, Gorai.004G273100, Gorai.004G279200, Gorai.004G285800, Gorai.004G293400, Gorai.005G002600, Gorai.005G002700, Gorai.005G009400, Gorai.005G010700, Gorai.005G015500, Gorai.005G017000, Gorai.005G026900, Gorai.005G030300, Gorai.005G035400, Gorai.005G039800, Gorai.005G044300, Gorai.005G051200, Gorai.005G068400, Gorai.005G068500, Gorai.005G070900, Gorai.005G076600, Gorai.005G099100, Gorai.005G103400,
Gorai.005G105400, Gorai.005G110300, Gorai.005G147400, Gorai.005G149100, Gorai.005G156600, Gorai.005G158600, Gorai.005G162900, Gorai.005G164900, Gorai.005G165300, Gorai.005G167500, Gorai.005G170200, Gorai.005G170700, Gorai.005G183900, Gorai.005G194700, Gorai.005G199600, Gorai.005G202300, Gorai.005G211100, Gorai.005G215900, Gorai.005G227900, Gorai.005G228000, Gorai.005G230200, Gorai.005G232900, Gorai.005G236900, Gorai.005G240600, Gorai.005G247800,
Gorai.005G254600, Gorai.006G002800, Gorai.006G005900, Gorai.006G027400, Gorai.006G058800, Gorai.006G061700, Gorai.006G076100, Gorai.006G078600, Gorai.006G083700, Gorai.006G083800, Gorai.006G091300, Gorai.006G091500, Gorai.006G094700, Gorai.006G097000, Gorai.006G097600, Gorai.006G107500, Gorai.006G108100, Gorai.006G119900, Gorai.006G122500, Gorai.006G123200, Gorai.006G126400, Gorai.006G132500, Gorai.006G139900, Gorai.006G141800, Gorai.006G141900,
Gorai.006G144200, Gorai.006G144300, Gorai.006G164700, Gorai.006G165800, Gorai.006G186000, Gorai.006G191300, Gorai.006G195500, Gorai.006G203000, Gorai.006G212600, Gorai.006G214300, Gorai.006G218700, Gorai.006G220000, Gorai.006G223000, Gorai.006G232700, Gorai.006G233100, Gorai.006G233200, Gorai.006G234400, Gorai.006G240200, Gorai.006G250500, Gorai.006G250600, Gorai.006G253900, Gorai.006G259700, Gorai.006G270000, Gorai.007G006600, Gorai.007G011900,
Gorai.007G013500, Gorai.007G019200, Gorai.007G021800, Gorai.007G024500, Gorai.007G031200, Gorai.007G032800, Gorai.007G033400, Gorai.007G039600, Gorai.007G050800, Gorai.007G052900, Gorai.007G064000, Gorai.007G077000, Gorai.007G091800, Gorai.007G093400, Gorai.007G107400, Gorai.007G107600, Gorai.007G114300, Gorai.007G122800, Gorai.007G125200, Gorai.007G135200, Gorai.007G139900, Gorai.007G142900, Gorai.007G144100, Gorai.007G148700, Gorai.007G155300,
Gorai.007G157500, Gorai.007G160900, Gorai.007G161400, Gorai.007G166200, Gorai.007G179400, Gorai.007G189600, Gorai.007G193800, Gorai.007G198400, Gorai.007G214800, Gorai.007G262600, Gorai.007G280400, Gorai.007G283300, Gorai.007G285800, Gorai.007G286800, Gorai.007G295500, Gorai.007G300900, Gorai.007G304100, Gorai.007G306300, Gorai.007G323700, Gorai.007G332800, Gorai.007G338000, Gorai.007G340800, Gorai.007G350400, Gorai.007G352000, Gorai.007G355600,
Gorai.007G363900, Gorai.007G374200, Gorai.007G375700, Gorai.007G379100, Gorai.007G379500, Gorai.008G002600, Gorai.008G012200, Gorai.008G018300, Gorai.008G018400, Gorai.008G023000, Gorai.008G033000, Gorai.008G037900, Gorai.008G042300, Gorai.008G046200, Gorai.008G046300, Gorai.008G048700, Gorai.008G050700, Gorai.008G061400, Gorai.008G062000, Gorai.008G079300, Gorai.008G079900, Gorai.008G082900, Gorai.008G086500, Gorai.008G089700, Gorai.008G097000,
Gorai.008G104000, Gorai.008G124500, Gorai.008G125400, Gorai.008G138800, Gorai.008G145100, Gorai.008G150800, Gorai.008G174200, Gorai.008G177600, Gorai.008G183100, Gorai.008G184400, Gorai.008G185200, Gorai.008G188400, Gorai.008G188600, Gorai.008G201800, Gorai.008G203700, Gorai.008G216800, Gorai.008G229200, Gorai.008G235500, Gorai.008G239500, Gorai.008G240800, Gorai.008G241900, Gorai.008G243000, Gorai.008G249000, Gorai.008G252500, Gorai.008G254800,
Gorai.008G259300, Gorai.008G278500, Gorai.008G282800, Gorai.008G286000, Gorai.008G289400, Gorai.009G004500, Gorai.009G011500, Gorai.009G022100, Gorai.009G043000, Gorai.009G044500, Gorai.009G056100, Gorai.009G059400, Gorai.009G060500, Gorai.009G067200, Gorai.009G069900, Gorai.009G079600, Gorai.009G082800, Gorai.009G087200, Gorai.009G087700, Gorai.009G098300, Gorai.009G105900, Gorai.009G106500, Gorai.009G108200, Gorai.009G113300, Gorai.009G113500,
Gorai.009G114300, Gorai.009G125400, Gorai.009G129400, Gorai.009G141900, Gorai.009G142000, Gorai.009G145300, Gorai.009G158100, Gorai.009G166000, Gorai.009G175700, Gorai.009G181600, Gorai.009G183900, Gorai.009G184600, Gorai.009G188400, Gorai.009G191400, Gorai.009G195100, Gorai.009G199300, Gorai.009G202700, Gorai.009G215600, Gorai.009G219500, Gorai.009G222000, Gorai.009G222500, Gorai.009G222600, Gorai.009G228000, Gorai.009G231600, Gorai.009G241600,
Gorai.009G241700, Gorai.009G243500, Gorai.009G244300, Gorai.009G249500, Gorai.009G258200, Gorai.009G258900, Gorai.009G270700, Gorai.009G273000, Gorai.009G279000, Gorai.009G285700, Gorai.009G302500, Gorai.009G306000, Gorai.009G309300, Gorai.009G314300, Gorai.009G328200, Gorai.009G329700, Gorai.009G348700, Gorai.009G351900, Gorai.009G369100, Gorai.009G369400, Gorai.009G369600, Gorai.009G381200, Gorai.009G391800, Gorai.009G396300, Gorai.009G401000,
Gorai.009G415300, Gorai.009G416800, Gorai.009G420300, Gorai.009G422200, Gorai.009G428800, Gorai.009G430900, Gorai.010G001500, Gorai.010G007900, Gorai.010G027000, Gorai.010G027600, Gorai.010G032400, Gorai.010G032800, Gorai.010G037300, Gorai.010G037400, Gorai.010G048300, Gorai.010G052000, Gorai.010G057500, Gorai.010G058300, Gorai.010G065600, Gorai.010G079000, Gorai.010G107900, Gorai.010G108200, Gorai.010G110200, Gorai.010G115900, Gorai.010G127600,
Gorai.010G140200, Gorai.010G162000, Gorai.010G164000, Gorai.010G171800, Gorai.010G186600, Gorai.010G197900, Gorai.010G199400, Gorai.010G201600, Gorai.010G204900, Gorai.010G212100, Gorai.010G212600, Gorai.010G221200, Gorai.010G224800, Gorai.010G244600, Gorai.010G246900, Gorai.010G252600, Gorai.010G255500, Gorai.011G002500, Gorai.011G007000, Gorai.011G009000, Gorai.011G015900, Gorai.011G018600, Gorai.011G022900, Gorai.011G026100, Gorai.011G033700,
Gorai.011G038700, Gorai.011G044400, Gorai.011G045400, Gorai.011G053300, Gorai.011G059900, Gorai.011G063600, Gorai.011G090500, Gorai.011G099200, Gorai.011G107300, Gorai.011G108000, Gorai.011G108600, Gorai.011G123800, Gorai.011G129700, Gorai.011G141200, Gorai.011G153400, Gorai.011G159400, Gorai.011G164000, Gorai.011G167200, Gorai.011G172800, Gorai.011G179100, Gorai.011G188400, Gorai.011G199500, Gorai.011G200000, Gorai.011G213900, Gorai.011G216700,
Gorai.011G255600, Gorai.011G255700, Gorai.011G272600, Gorai.011G275800, Gorai.011G279200, Gorai.011G280200, Gorai.011G285800, Gorai.011G287500, Gorai.012G006300, Gorai.012G016400, Gorai.012G019400, Gorai.012G032000, Gorai.012G035300, Gorai.012G040800, Gorai.012G065100, Gorai.012G066100, Gorai.012G070100, Gorai.012G074300, Gorai.012G074600, Gorai.012G078400, Gorai.012G080100, Gorai.012G105000, Gorai.012G112500, Gorai.012G112900, Gorai.012G116500,
Gorai.012G122900, Gorai.012G123100, Gorai.012G124100, Gorai.012G136200, Gorai.012G148500, Gorai.012G151400, Gorai.012G152000, Gorai.012G153800, Gorai.012G154000, Gorai.012G173500, Gorai.012G174700, Gorai.012G181700, Gorai.012G185400, Gorai.013G000200, Gorai.013G000300, Gorai.013G007500, Gorai.013G015500, Gorai.013G020300, Gorai.013G028700, Gorai.013G035500, Gorai.013G047200, Gorai.013G049000, Gorai.013G052700, Gorai.013G064200, Gorai.013G065100,
Gorai.013G072400, Gorai.013G072800, Gorai.013G096800, Gorai.013G097300, Gorai.013G105300, Gorai.013G112500, Gorai.013G117100, Gorai.013G117700, Gorai.013G122500, Gorai.013G124200, Gorai.013G131900, Gorai.013G154800, Gorai.013G170600, Gorai.013G170700, Gorai.013G178500, Gorai.013G181500, Gorai.013G183500, Gorai.013G183900, Gorai.013G195400, Gorai.013G197100, Gorai.013G201000, Gorai.013G204400, Gorai.013G205900, Gorai.013G209600, Gorai.013G211500,
Gorai.013G212000, Gorai.013G213300, Gorai.013G216600, Gorai.013G221900, Gorai.013G223300, Gorai.013G223400, Gorai.013G237700, Gorai.013G248600, Gorai.013G249700, Gorai.013G254800, Gorai.013G255700, Gorai.013G271900, Gorai.N002000, Gorai.N007300, Gorai.N013500
